# Integrin signaling - Trichophyton verrucosum
KEGG pathway tve04518
Organism: Trichophyton verrucosum (Eukaryotes > Fungi > Ascomycetes > Eurotiomycetes)
The steps and any description are KEGG's general ones. This genome's genes are matched to them by orthology.

Genes
  TRV_02036: hypothetical protein [K04392]
  TRV_01751: hypothetical protein [K04393]
  TRV_06272: hypothetical protein [K03083; EC 2.7.11.26]
  TRV_04550: hypothetical protein [K07203; EC 2.7.11.1]
